Organism: Beta vulgaris
Source: MapMan bin assignment (PLAZA 5.0)

Genes assigned to this bin (2):
- EL10Ac1g01549
- EL10Ac4g09413

MapMan bin: Protein biosynthesis > mRNA quality control > NGD No-Go Decay > DOM34-HBS1 aberrant mRNA detection complex > component DOM34/LML1
Identifier: 17.3.3.1.1
Parent bin: Protein biosynthesis > mRNA quality control > NGD No-Go Decay > DOM34-HBS1 aberrant mRNA detection complex
